LTBP2: predicted functional interactions
Reactome functional interaction network. Organism: Homo sapiens.

- LTBP2 has a predicted functional interaction (classifier score) with LTBP4 (0.93).